MapMan bin: RNA biosynthesis > RNA polymerase II-dependent transcription > transcription elongation > SPT6-IWS1 transcription elongation complex > component SPT6
Species: Lonicera japonica
Database: MapMan bin assignment (PLAZA 5.0)
Identifier: 15.3.5.4.1
Parent bin: RNA biosynthesis > RNA polymerase II-dependent transcription > transcription elongation > SPT6-IWS1 transcription elongation complex

Genes assigned to this bin (3):
- Lj9C650G10
- Lj1C1081G2
- Lj2C412G3
